Chlorocyclohexane and chlorobenzene degradation - Yersinia aleksiciae
KEGG pathway yak00361
Organism: Yersinia aleksiciae (Prokaryotes > Bacteria > Enterobacteria > Yersinia)
Projected from a reference pathway through KEGG orthologs, so not all of it need apply to this organism.
Class: Metabolism > Xenobiotics biodegradation and metabolism

[Reactions]
2,5-Dichloro-carboxymethylenebut-2-en-4-olide => 2,5-Dichloro-4-oxohex-2-enedioate. 2,5-Dichloro-carboxymethylenebut-2-en-4-olide + H2O <=> 2,5-Dichloro-4-oxohex-2-enedioate (R06835, EC 3.1.1.45). Catalysed by carboxymethylenebutenolidase: ACZ76_10480.
cis-2-Chloro-4-carboxymethylenebut-2-en-1,4-olide => 2-Chloromaleylacetate. cis-2-Chloro-4-carboxymethylenebut-2-en-1,4-olide + H2O <=> 2-Chloromaleylacetate (R05511, EC 3.1.1.45). Catalysed by carboxymethylenebutenolidase: ACZ76_10480.
trans-4-Carboxymethylenebut-2-en-4-olide => 2-Maleylacetate. trans-4-Carboxymethylenebut-2-en-4-olide + H2O <=> 2-Maleylacetate (R06838, EC 3.1.1.45). Catalysed by carboxymethylenebutenolidase: ACZ76_10480.
cis-4-Carboxymethylenebut-2-en-4-olide => 2-Maleylacetate. cis-4-Carboxymethylenebut-2-en-4-olide + H2O <=> 2-Maleylacetate (R03893, EC 3.1.1.45). Catalysed by carboxymethylenebutenolidase: ACZ76_10480.
Protoanemonin => cis-Acetylacrylate. Protoanemonin + H2O <=> cis-Acetylacrylate (R05510, EC 3.1.1.45). Catalysed by carboxymethylenebutenolidase: ACZ76_10480.
2,3,5-Trichlorodienelactone => 2,3,5-Trichloromaleylacetate. 2,3,5-Trichlorodienelactone + H2O <=> 2,3,5-Trichloromaleylacetate (R09136, EC 3.1.1.45). Catalysed by carboxymethylenebutenolidase: ACZ76_10480.
